Glutathione biosynthesis in Crinalium epipsammum PCC 9333

Class: Sulfur metabolism. Proteins placed by automatic annotation (unreviewed entries).

Sub-pathway: glutathione from L-cysteine and L-glutamate
Step 2 of 2: glutathione synthase (EC 6.3.2.3). Genes: gshB (Cri9333_2563, K9VZL4)
  gamma-L-glutamyl-L-cysteine + glycine + ATP = glutathione + ADP + phosphate + H(+) [RHEA:13557]
